Starch and sucrose metabolism - Gimesia algae
KEGG pathway gax00500
Organism: Gimesia algae (Prokaryotes > Bacteria > Planctomycetota > Gimesia)
Derived from the reference map by orthology, which does not show that the pathway is active here.
Only part of this genome's gene assignments is listed here.
Class: Metabolism > Carbohydrate metabolism

Glycogen biosynthesis, glucose-1P => glycogen/starch (module M00854, complete in this genome):
(1) D-Glucose 1-phosphate => UDP-glucose. Reaction R00289.
(2) UDP-glucose => Amylose. Reaction R00292.
(3) From the substrate of step 1: D-Glucose 1-phosphate => ADP-glucose. ATP + D-Glucose 1-phosphate <=> Diphosphate + ADP-glucose (R00948, EC 2.7.7.27). Catalysed by glucose-1-phosphate adenylyltransferase: glgC_1 (Pan161_44190), glgC_2 (Pan161_48420).
(4) ADP-glucose => Amylose. ADP-glucose + Amylose <=> ADP + Amylose (R02421, EC 2.4.1.21). Catalysed by starch synthase: glgA_1 (Pan161_44090).
(5) Amylose <=> Starch (R02110, EC 2.4.1.18). Catalysed by 1,4-alpha-glucan branching enzyme: glgB (Pan161_11150).

Trehalose biosynthesis, D-glucose-1P => trehalose (module M00565, partly present):
(1) D-Glucose 1-phosphate => ADP-glucose. Reaction R00948 (glgC_1, glgC_2), as in step 3 of module M00854.
(2) ADP-glucose => Amylose. Reaction R02421 (glgA_1), as in step 4 of module M00854.
(3) Amylose => Starch. Reaction R02110 (glgB), as in step 5 of module M00854.
(4) Starch => Maltodextrin. Starch + n H2O <=> (n+1) Maltodextrin (R11261, EC 3.2.1.68). Catalysed by isoamylase: glgX_1 (Pan161_03820), glgX_2 (Pan161_17930), glgX_3 (Pan161_36880).
(5) Maltodextrin <=> 1-alpha-D-[(1->4)-alpha-D-Glucosyl](n-1)-alpha-D-glucopyranoside. Reaction R01824.
(6) 1-alpha-D-[(1->4)-alpha-D-Glucosyl](n-1)-alpha-D-glucopyranoside => alpha,alpha-Trehalose. 1-alpha-D-[(1->4)-alpha-D-Glucosyl](n-1)-alpha-D-glucopyranoside + H2O <=> alpha,alpha-Trehalose + Maltodextrin (R11256, EC 3.2.1.141). Catalysed by maltooligosyltrehalose trehalohydrolase: treZ (Pan161_09070).

Glycogen degradation, glycogen => glucose-6P (module M00855, partly present):
(1) Starch => D-Glucose 1-phosphate. Starch + Orthophosphate <=> Amylose + D-Glucose 1-phosphate (R02111, EC 2.4.1.1). Catalysed by glycogen phosphorylase: malP_1 (Pan161_25710); 4-alpha-glucanotransferase: malQ_1 (Pan161_04020), malQ_2 (Pan161_53530); 4-alpha-glucanotransferase: amyA (Pan161_44070).
(2) D-Glucose 1-phosphate <=> D-Glucose 6-phosphate (R08639, EC 5.4.2.2). Catalysed by phosphoglucomutase: pgcA_1 (Pan161_26760), pgcA_2 (Pan161_32310).

Further reactions:
  D-Glucose => D-Glucose 6-phosphate. ATP + D-Glucose <=> ADP + D-Glucose 6-phosphate (R00299, EC 2.7.1.2). Catalysed by glucokinase: glcK_1 (Pan161_48860), glcK_2 (Pan161_57380).
  D-Glucose 6-phosphate <=> D-Fructose 6-phosphate (R00771, EC 5.3.1.9). Catalysed by glucose-6-phosphate isomerase: pgi_1 (Pan161_03790), pgi_2 (Pan161_04040), pgi_3 (Pan161_53520).
  Maltose => D-Glucose + Amylose. Amylose + n D-Glucose <=> n Maltose (R05196, EC 2.4.1.25). Catalysed by 4-alpha-glucanotransferase: malQ_1, malQ_2; 4-alpha-glucanotransferase: amyA.
  UDP-glucose => Sucrose 6'-phosphate. UDP-glucose + D-Fructose 6-phosphate <=> UDP + Sucrose 6'-phosphate (R00766, EC 2.4.1.14). Catalysed by sucrose-phosphate synthase: mfpsA (Pan161_09050).
  D-Fructose => D-Fructose 6-phosphate. ATP + D-Fructose <=> ADP + D-Fructose 6-phosphate (R00760, EC 2.7.1.4). Catalysed by fructokinase: kdgK_2 (Pan161_30770).
  Sucrose => D-Fructose + Amylose. Sucrose + Amylose <=> D-Fructose + Amylose (R01823, EC 2.4.1.4). Catalysed by amylosucrase: ams_1 (Pan161_09060).

Modules complete in this genome:
  Glycogen biosynthesis, glucose-1P => glycogen/starch (M00854)
